Riboflavin biosynthesis in Rhodoglobus vestalii

Class: Cofactor biosynthesis. Proteins placed by automatic annotation (unreviewed entries).

Sub-pathway: 2-hydroxy-3-oxobutyl phosphate from D-ribulose 5-phosphate
Step 1 of 1: 3,4-dihydroxy-2-butanone-4-phosphate synthase (EC 4.1.99.12); GTP cyclohydrolase II (EC 3.5.4.25). Genes: ribA (FB472_0927, A0A8H2K7E4)
  D-ribulose 5-phosphate = (2S)-2-hydroxy-3-oxobutyl phosphate + formate + H(+) [RHEA:18457]
  GTP + 4 H2O = 2,5-diamino-6-hydroxy-4-(5-phosphoribosylamino)-pyrimidine + formate + 2 phosphate + 3 H(+) [RHEA:23704]

Sub-pathway: 5-amino-6-(D-ribitylamino)uracil from GTP
Step 2 of 4: diaminohydroxyphosphoribosylaminopyrimidine deaminase (EC 3.5.4.26); 5-amino-6-(5-phosphoribosylamino)uracil reductase (EC 1.1.1.193). Genes: FB472_0925 (A0A8H2K3D2)
  2,5-diamino-6-hydroxy-4-(5-phosphoribosylamino)-pyrimidine + H2O + H(+) = 5-amino-6-(5-phospho-D-ribosylamino)uracil + NH4(+) [RHEA:21868]
  5-amino-6-(5-phospho-D-ribitylamino)uracil + NADP(+) = 5-amino-6-(5-phospho-D-ribosylamino)uracil + NADPH + H(+) [RHEA:17845]

Sub-pathway: riboflavin from 2-hydroxy-3-oxobutyl phosphate and 5-amino-6-(D-ribitylamino)uracil
Step 1 of 2: 6,7-dimethyl-8-ribityllumazine synthase (EC 2.5.1.78). Genes: ribH (FB472_0928, A0A8H2K5X2), ribH (FB472_1793, A0A8H2K8S4)
  (2S)-2-hydroxy-3-oxobutyl phosphate + 5-amino-6-(D-ribitylamino)uracil = 6,7-dimethyl-8-(1-D-ribityl)lumazine + phosphate + 2 H2O + H(+) [RHEA:26152]
